Organism: Mucuna pruriens. Proteins placed by automatic annotation (unreviewed entries).

Member: trehalose-phosphatase (EC 3.1.3.12). Genes: TPPJ (CR513_60685, A0A371E4Z8), TPPG (CR513_56019, A0A371EH03), TPPJ (CR513_48995, A0A371F0A5), TPP3 (CR513_30989, A0A371GAE3), TPP2 (CR513_29017, A0A371GFF2), TPPA (CR513_16543, A0A371HC04), TPPJ (CR513_14660, A0A371HGM1), TPPA (CR513_02784, A0A371IBN3)
  alpha,alpha-trehalose 6-phosphate + H2O = alpha,alpha-trehalose + phosphate [RHEA:23420]

Pathway: trehalose biosynthesis (glycan biosynthesis) in Mucuna pruriens.
